Organism: Caldalkalibacillus thermarum TA2.A1, genome GCF_019856495.1 (Bacilli); 12 of 14 orthologous groups of one pathway present.

- GlnS, Glutamyl-tRNA synthetase (COG0008; EC 6.1.1.17): HUR95_RS03085 (WP_222823205.1, 490 aa)
- HemA, Glutamyl-tRNA reductase (COG0373; EC 1.2.1.70): HUR95_RS15015 (WP_007506291.1, 458 aa)
- HemL, Glutamate-1-semialdehyde aminotransferase (COG0001; EC 5.4.3.8): HUR95_RS04985 (WP_007502559.1, 442 aa), HUR95_RS12335 (WP_222822617.1, 468 aa), HUR95_RS14990 (WP_007506298.1, 432 aa)
- HemB, Delta-aminolevulinic acid dehydratase (porphobilinogen synthase) (COG0113; EC 4.2.1.24): HUR95_RS14995 (WP_100070208.1, 330 aa)
- HemC, Porphobilinogen deaminase (COG0181; EC 2.5.1.61): HUR95_RS15005 (WP_222822694.1, 310 aa)
- HemD, Uroporphyrinogen-III synthase (COG1587; EC 4.2.1.75): HUR95_RS15000 (WP_007506295.1, 271 aa)
- HemE, Uroporphyrinogen-III decarboxylase (COG0407; EC 4.1.1.37): HUR95_RS16845 (WP_007506483.1, 354 aa)
- HemN, Coproporphyrinogen III oxidase, SAM-dependent (COG0635; EC 1.3.98.3): HUR95_RS14270 (WP_007505534.1, 377 aa)
- FldA, Protoporphyrinogen IX dehydrogenase (menaquionone) (COG0716; EC 1.3.5.3): HUR95_RS08470 (WP_222822448.1, 158 aa)
- HemY, Protoporphyrinogen IX oxidase (COG1232; EC 1.3.3.4): HUR95_RS16855 (WP_042686342.1, 478 aa)
- HemH, Protoheme ferro-lyase (ferrochelatase) (COG0276; EC 4.99.1.1): HUR95_RS16850 (WP_007506484.1, 314 aa)
- CysG2, Siroheme synthase (precorrin-2 oxidase/ferrochelatase domain) (COG1648; EC 1.3.1.76): HUR95_RS16735 (WP_007506456.1, 253 aa)
Not found in this genome: HemF (COG0408), HemJ (COG1981)

Pathway or system: Heme biosynthesis.
